Organism: Calamus simplicifolius
Source: MapMan bin assignment (PLAZA 5.0)

Component eIF3a (2):
CALSI_Maker00044149, CALSI_Maker00008135

Component eIF3j (1):
CALSI_Maker00031786

Component eIF3k (2):
CALSI_Maker00004129, CALSI_Maker00015833

Component eIF3l (1):
CALSI_Maker00046276

Component eIF3m (2):
CALSI_Maker00028357, CALSI_Maker00048905

Component eIF3b (1):
CALSI_Maker00024842

Component eIF3c (6):
CALSI_Maker00000688, CALSI_Maker00018814, CALSI_Maker00018819, CALSI_Maker00023539, CALSI_Maker00029746, CALSI_Maker00033850

Component eIF3f (2):
CALSI_Maker00047730, CALSI_Maker00047993

Component eIF3g (2):
CALSI_Maker00024305, CALSI_Maker00036788

Component eIF3h (3):
CALSI_Maker00021952 CALSI_Maker00031564 CALSI_Maker00021953

Component eIF3i (3):
CALSI_Maker00004001 CALSI_Maker00014952 CALSI_Maker00036878

MapMan bin: Protein biosynthesis > translation initiation > Pre-Initiation Complex (PIC) module > eIF3 mRNA-to-PIC binding complex
Identifier: 17.4.1.3
Parent bin: Protein biosynthesis > translation initiation > Pre-Initiation Complex (PIC) module
Child terms with annotated genes: Protein biosynthesis > translation initiation > Pre-Initiation Complex (PIC) module > eIF3 mRNA-to-PIC binding complex > component eIF3a (2); Protein biosynthesis > translation initiation > Pre-Initiation Complex (PIC) module > eIF3 mRNA-to-PIC binding complex > component eIF3j (1); Protein biosynthesis > translation initiation > Pre-Initiation Complex (PIC) module > eIF3 mRNA-to-PIC binding complex > component eIF3k (2); Protein biosynthesis > translation initiation > Pre-Initiation Complex (PIC) module > eIF3 mRNA-to-PIC binding complex > component eIF3l (1); Protein biosynthesis > translation initiation > Pre-Initiation Complex (PIC) module > eIF3 mRNA-to-PIC binding complex > component eIF3m (2); Protein biosynthesis > translation initiation > Pre-Initiation Complex (PIC) module > eIF3 mRNA-to-PIC binding complex > component eIF3b (1); Protein biosynthesis > translation initiation > Pre-Initiation Complex (PIC) module > eIF3 mRNA-to-PIC binding complex > component eIF3c (6); Protein biosynthesis > translation initiation > Pre-Initiation Complex (PIC) module > eIF3 mRNA-to-PIC binding complex > component eIF3f (2); Protein biosynthesis > translation initiation > Pre-Initiation Complex (PIC) module > eIF3 mRNA-to-PIC binding complex > component eIF3g (2); Protein biosynthesis > translation initiation > Pre-Initiation Complex (PIC) module > eIF3 mRNA-to-PIC binding complex > component eIF3h (3); Protein biosynthesis > translation initiation > Pre-Initiation Complex (PIC) module > eIF3 mRNA-to-PIC binding complex > component eIF3i (3)
